Organism: Helianthus annuus
Source: MapMan bin assignment (PLAZA 5.0)

Rad54-like group (2):
HanXRQChr11g0327241 HanXRQChr16g0497611

SSO1653-like group (6):
HanXRQChr03g0082351, HanXRQChr10g0280821, HanXRQChr10g0284061, HanXRQChr11g0341811, HanXRQChr13g0423701, HanXRQChr14g0460551

Rad5/16-like group (9):
HanXRQChr02g0055041, HanXRQChr03g0076591, HanXRQChr09g0263971, HanXRQChr12g0366201, HanXRQChr13g0392271, HanXRQChr13g0406691, HanXRQChr13g0425471, HanXRQChr14g0433531, HanXRQChr16g0517821

SMARCAL1-like group (2):
HanXRQChr05g0148951, HanXRQChr14g0426861

MapMan bin: Chromatin organisation > nucleosome remodeling > other chromatin remodeling activities
Identifier: 12.4.8
Parent bin: Chromatin organisation > nucleosome remodeling
Child terms with annotated genes: Chromatin organisation > nucleosome remodeling > other chromatin remodeling activities > Rad54-like group (2); Chromatin organisation > nucleosome remodeling > other chromatin remodeling activities > SSO1653-like group (6); Chromatin organisation > nucleosome remodeling > other chromatin remodeling activities > Rad5/16-like group (9); Chromatin organisation > nucleosome remodeling > other chromatin remodeling activities > SMARCAL1-like group (2)
